Regulon: AALP_AA7G256900 targets (part 3 of 3)
Species: Arabis alpina
Database: PlantRegMap
Method: promoter scan with the factor's binding motif, no further support

Genes with the motif in their promoter, continued:
AALP_AA7G106900, AALP_AA7G108600, AALP_AA7G109400, AALP_AA7G110500, AALP_AA7G111200, AALP_AA7G111800, AALP_AA7G112200, AALP_AA7G113500, AALP_AA7G113800, AALP_AA7G114700, AALP_AA7G115800, AALP_AA7G116900, AALP_AA7G117000, AALP_AA7G117700, AALP_AA7G117800, AALP_AA7G117900, AALP_AA7G118000, AALP_AA7G118200, AALP_AA7G120100, AALP_AA7G120500, AALP_AA7G120600, AALP_AA7G122200, AALP_AA7G124400, AALP_AA7G124600, AALP_AA7G125300,
AALP_AA7G125700, AALP_AA7G127400, AALP_AA7G128000, AALP_AA7G128200, AALP_AA7G128800, AALP_AA7G129100, AALP_AA7G129200, AALP_AA7G129800, AALP_AA7G130400, AALP_AA7G131000, AALP_AA7G132200, AALP_AA7G132300, AALP_AA7G132500, AALP_AA7G132700, AALP_AA7G132900, AALP_AA7G133000, AALP_AA7G133200, AALP_AA7G133300, AALP_AA7G134700, AALP_AA7G135000, AALP_AA7G135800, AALP_AA7G136400, AALP_AA7G136700, AALP_AA7G137400, AALP_AA7G138100,
AALP_AA7G139200, AALP_AA7G139800, AALP_AA7G140600, AALP_AA7G141000, AALP_AA7G141100, AALP_AA7G141700, AALP_AA7G142100, AALP_AA7G143500, AALP_AA7G143600, AALP_AA7G143800, AALP_AA7G145900, AALP_AA7G146400, AALP_AA7G146900, AALP_AA7G148300, AALP_AA7G149200, AALP_AA7G149400, AALP_AA7G150200, AALP_AA7G150500, AALP_AA7G150600, AALP_AA7G151100, AALP_AA7G151400, AALP_AA7G152300, AALP_AA7G153400, AALP_AA7G153500, AALP_AA7G154000,
AALP_AA7G154300, AALP_AA7G154800, AALP_AA7G154900, AALP_AA7G156000, AALP_AA7G157100, AALP_AA7G158500, AALP_AA7G158800, AALP_AA7G159700, AALP_AA7G160800, AALP_AA7G162900, AALP_AA7G164500, AALP_AA7G164600, AALP_AA7G165100, AALP_AA7G166000, AALP_AA7G166100, AALP_AA7G167200, AALP_AA7G167700, AALP_AA7G167900, AALP_AA7G168000, AALP_AA7G168100, AALP_AA7G168200, AALP_AA7G168300, AALP_AA7G170800, AALP_AA7G170900, AALP_AA7G171700,
AALP_AA7G172200, AALP_AA7G172800, AALP_AA7G173600, AALP_AA7G173700, AALP_AA7G174300, AALP_AA7G174400, AALP_AA7G175300, AALP_AA7G175800, AALP_AA7G175900, AALP_AA7G176200, AALP_AA7G177600, AALP_AA7G177900, AALP_AA7G178100, AALP_AA7G178800, AALP_AA7G182700, AALP_AA7G182800, AALP_AA7G184000, AALP_AA7G185200, AALP_AA7G188700, AALP_AA7G189100, AALP_AA7G189400, AALP_AA7G189800, AALP_AA7G190100, AALP_AA7G190800, AALP_AA7G191300,
AALP_AA7G191400, AALP_AA7G192400, AALP_AA7G192600, AALP_AA7G192800, AALP_AA7G192900, AALP_AA7G193000, AALP_AA7G194000, AALP_AA7G195000, AALP_AA7G195600, AALP_AA7G196000, AALP_AA7G196300, AALP_AA7G196800, AALP_AA7G199700, AALP_AA7G200000, AALP_AA7G200100, AALP_AA7G200400, AALP_AA7G201000, AALP_AA7G202000, AALP_AA7G202100, AALP_AA7G202700, AALP_AA7G204400, AALP_AA7G205100, AALP_AA7G206200, AALP_AA7G206500, AALP_AA7G206900,
AALP_AA7G207200, AALP_AA7G207400, AALP_AA7G207800, AALP_AA7G208000, AALP_AA7G208100, AALP_AA7G208200, AALP_AA7G209200, AALP_AA7G209400, AALP_AA7G210200, AALP_AA7G211000, AALP_AA7G211200, AALP_AA7G212600, AALP_AA7G213700, AALP_AA7G214400, AALP_AA7G214800, AALP_AA7G216000, AALP_AA7G216100, AALP_AA7G216900, AALP_AA7G217000, AALP_AA7G217300, AALP_AA7G217900, AALP_AA7G218200, AALP_AA7G218900, AALP_AA7G219200, AALP_AA7G219400,
AALP_AA7G219500, AALP_AA7G219600, AALP_AA7G221300, AALP_AA7G221400, AALP_AA7G221900, AALP_AA7G222100, AALP_AA7G222400, AALP_AA7G223000, AALP_AA7G223500, AALP_AA7G223800, AALP_AA7G224400, AALP_AA7G225300, AALP_AA7G225400, AALP_AA7G226800, AALP_AA7G227100, AALP_AA7G227500, AALP_AA7G228600, AALP_AA7G229100, AALP_AA7G229600, AALP_AA7G229700, AALP_AA7G229800, AALP_AA7G230700, AALP_AA7G230900, AALP_AA7G231100, AALP_AA7G231400,
AALP_AA7G231700, AALP_AA7G231800, AALP_AA7G232100, AALP_AA7G232700, AALP_AA7G233000, AALP_AA7G233400, AALP_AA7G234300, AALP_AA7G234700, AALP_AA7G235100, AALP_AA7G235300, AALP_AA7G235400, AALP_AA7G236000, AALP_AA7G237100, AALP_AA7G237800, AALP_AA7G239200, AALP_AA7G239600, AALP_AA7G239700, AALP_AA7G240100, AALP_AA7G240700, AALP_AA7G241000, AALP_AA7G241500, AALP_AA7G241600, AALP_AA7G241800, AALP_AA7G242200, AALP_AA7G243000,
AALP_AA7G243200, AALP_AA7G243400, AALP_AA7G244700, AALP_AA7G245000, AALP_AA7G245100, AALP_AA7G245500, AALP_AA7G245700, AALP_AA7G246100, AALP_AA7G246400, AALP_AA7G246600, AALP_AA7G246700, AALP_AA7G247300, AALP_AA7G247400, AALP_AA7G248000, AALP_AA7G248600, AALP_AA7G248800, AALP_AA7G249300, AALP_AA7G249700, AALP_AA7G250800, AALP_AA7G250900, AALP_AA7G251300, AALP_AA7G251900, AALP_AA7G252500, AALP_AA7G252700, AALP_AA7G252800,
AALP_AA7G253300, AALP_AA7G254500, AALP_AA7G254700, AALP_AA7G256200, AALP_AA7G256600, AALP_AA7G258400, AALP_AA7G258700, AALP_AA7G259200, AALP_AA7G259900, AALP_AA7G262400, AALP_AA7G262700, AALP_AA7G263300, AALP_AA7G264000, AALP_AA7G264500, AALP_AA7G264700, AALP_AA7G264900, AALP_AA7G265500, AALP_AA7G266300, AALP_AA7G267000, AALP_AA7G267100, AALP_AA7G267500, AALP_AA7G268300, AALP_AA7G268400, AALP_AA7G268500, AALP_AA7G268700,
AALP_AA7G269100, AALP_AA7G269300, AALP_AA7G269500, AALP_AA7G269600, AALP_AA7G269700, AALP_AA7G269900, AALP_AA7G270100, AALP_AA7G270700, AALP_AA7G270900, AALP_AA7G271400, AALP_AA7G271500, AALP_AA7G271700, AALP_AA7G271900, AALP_AA7G272400, AALP_AA7G272500, AALP_AA7G272900, AALP_AA7G273000, AALP_AA7G274100, AALP_AA7G274400, AALP_AA7G274500, AALP_AA7G275200, AALP_AA7G275800, AALP_AA7G276300, AALP_AA7G276500, AALP_AA7G276700,
AALP_AA7G276800, AALP_AA7G277500, AALP_AA7G277600, AALP_AA7G278000, AALP_AA8G002100, AALP_AA8G002200, AALP_AA8G002800, AALP_AA8G003400, AALP_AA8G003900, AALP_AA8G004400, AALP_AA8G004500, AALP_AA8G004600, AALP_AA8G004700, AALP_AA8G005500, AALP_AA8G006200, AALP_AA8G006600, AALP_AA8G007000, AALP_AA8G008800, AALP_AA8G009100, AALP_AA8G010200, AALP_AA8G010800, AALP_AA8G010900, AALP_AA8G011200, AALP_AA8G011600, AALP_AA8G012300,
AALP_AA8G014100, AALP_AA8G014800, AALP_AA8G014900, AALP_AA8G015000, AALP_AA8G016000, AALP_AA8G016100, AALP_AA8G016200, AALP_AA8G016400, AALP_AA8G017100, AALP_AA8G018100, AALP_AA8G018300, AALP_AA8G018800, AALP_AA8G019200, AALP_AA8G020400, AALP_AA8G020500, AALP_AA8G023300, AALP_AA8G023700, AALP_AA8G024300, AALP_AA8G024400, AALP_AA8G024500, AALP_AA8G026500, AALP_AA8G027100, AALP_AA8G027300, AALP_AA8G027700, AALP_AA8G030200,
AALP_AA8G030300, AALP_AA8G030600, AALP_AA8G031000, AALP_AA8G031200, AALP_AA8G031500, AALP_AA8G031600, AALP_AA8G031700, AALP_AA8G031800, AALP_AA8G032700, AALP_AA8G032800, AALP_AA8G033200, AALP_AA8G033300, AALP_AA8G033700, AALP_AA8G033800, AALP_AA8G034200, AALP_AA8G034500, AALP_AA8G034800, AALP_AA8G035300, AALP_AA8G036800, AALP_AA8G037200, AALP_AA8G038000, AALP_AA8G038100, AALP_AA8G039000, AALP_AA8G039300, AALP_AA8G041400,
AALP_AA8G041600, AALP_AA8G043200, AALP_AA8G043300, AALP_AA8G043800, AALP_AA8G044500, AALP_AA8G046000, AALP_AA8G046300, AALP_AA8G046800, AALP_AA8G047100, AALP_AA8G047500, AALP_AA8G048600, AALP_AA8G049700, AALP_AA8G050500, AALP_AA8G052200, AALP_AA8G052400, AALP_AA8G052800, AALP_AA8G052900, AALP_AA8G053400, AALP_AA8G054100, AALP_AA8G055100, AALP_AA8G057400, AALP_AA8G057500, AALP_AA8G057900, AALP_AA8G058200, AALP_AA8G058500,
AALP_AA8G058700, AALP_AA8G059300, AALP_AA8G059700, AALP_AA8G060000, AALP_AA8G060700, AALP_AA8G060800, AALP_AA8G061100, AALP_AA8G062800, AALP_AA8G063400, AALP_AA8G065400, AALP_AA8G065600, AALP_AA8G066100, AALP_AA8G066200, AALP_AA8G066500, AALP_AA8G066600, AALP_AA8G067200, AALP_AA8G067800, AALP_AA8G068900, AALP_AA8G069100, AALP_AA8G069700, AALP_AA8G070000, AALP_AA8G070200, AALP_AA8G072100, AALP_AA8G072400, AALP_AA8G072500,
AALP_AA8G072600, AALP_AA8G073000, AALP_AA8G073400, AALP_AA8G073700, AALP_AA8G074900, AALP_AA8G075000, AALP_AA8G075800, AALP_AA8G076700, AALP_AA8G077100, AALP_AA8G077300, AALP_AA8G077800, AALP_AA8G078100, AALP_AA8G079000, AALP_AA8G079900, AALP_AA8G080200, AALP_AA8G080600, AALP_AA8G080800, AALP_AA8G081100, AALP_AA8G081300, AALP_AA8G082000, AALP_AA8G082200, AALP_AA8G083100, AALP_AA8G083400, AALP_AA8G083800, AALP_AA8G084400,
AALP_AA8G084700, AALP_AA8G086200, AALP_AA8G086300, AALP_AA8G087300, AALP_AA8G087500, AALP_AA8G090700, AALP_AA8G091300, AALP_AA8G091400, AALP_AA8G092200, AALP_AA8G092300, AALP_AA8G092700, AALP_AA8G093200, AALP_AA8G093700, AALP_AA8G094200, AALP_AA8G094300, AALP_AA8G096000, AALP_AA8G097100, AALP_AA8G097200, AALP_AA8G097400, AALP_AA8G097600, AALP_AA8G098000, AALP_AA8G098400, AALP_AA8G098900, AALP_AA8G099300, AALP_AA8G099900,
AALP_AA8G100100, AALP_AA8G100400, AALP_AA8G100800, AALP_AA8G100900, AALP_AA8G101500, AALP_AA8G103300, AALP_AA8G105000, AALP_AA8G105900, AALP_AA8G106300, AALP_AA8G108800, AALP_AA8G108900, AALP_AA8G109800, AALP_AA8G109900, AALP_AA8G110900, AALP_AA8G111800, AALP_AA8G112000, AALP_AA8G113100, AALP_AA8G113600, AALP_AA8G114200, AALP_AA8G114400, AALP_AA8G115100, AALP_AA8G115900, AALP_AA8G117200, AALP_AA8G117300, AALP_AA8G117700,
AALP_AA8G118400, AALP_AA8G119200, AALP_AA8G120400, AALP_AA8G122500, AALP_AA8G123000, AALP_AA8G124500, AALP_AA8G125200, AALP_AA8G126400, AALP_AA8G126700, AALP_AA8G126800, AALP_AA8G126900, AALP_AA8G127100, AALP_AA8G127800, AALP_AA8G128600, AALP_AA8G128700, AALP_AA8G128800, AALP_AA8G128900, AALP_AA8G129200, AALP_AA8G130200, AALP_AA8G130600, AALP_AA8G131000, AALP_AA8G131300, AALP_AA8G131700, AALP_AA8G132800, AALP_AA8G133900,
AALP_AA8G134500, AALP_AA8G134600, AALP_AA8G135900, AALP_AA8G136000, AALP_AA8G136400, AALP_AA8G136600, AALP_AA8G137200, AALP_AA8G137900, AALP_AA8G138500, AALP_AA8G138700, AALP_AA8G138900, AALP_AA8G139700, AALP_AA8G140200, AALP_AA8G140400, AALP_AA8G140500, AALP_AA8G140700, AALP_AA8G141300, AALP_AA8G141400, AALP_AA8G141600, AALP_AA8G143000, AALP_AA8G143300, AALP_AA8G144200, AALP_AA8G144500, AALP_AA8G144800, AALP_AA8G145700,
AALP_AA8G145800, AALP_AA8G146100, AALP_AA8G146200, AALP_AA8G146700, AALP_AA8G150000, AALP_AA8G150700, AALP_AA8G150900, AALP_AA8G152400, AALP_AA8G152600, AALP_AA8G153400, AALP_AA8G154000, AALP_AA8G154100, AALP_AA8G154500, AALP_AA8G157600, AALP_AA8G157700, AALP_AA8G158500, AALP_AA8G158800, AALP_AA8G160200, AALP_AA8G161000, AALP_AA8G162000, AALP_AA8G162400, AALP_AA8G163200, AALP_AA8G164800, AALP_AA8G166300, AALP_AA8G167800,
AALP_AA8G169900, AALP_AA8G170800, AALP_AA8G171300, AALP_AA8G172000, AALP_AA8G173700, AALP_AA8G174400, AALP_AA8G174900, AALP_AA8G175000, AALP_AA8G175900, AALP_AA8G176000, AALP_AA8G176800, AALP_AA8G176900, AALP_AA8G177000, AALP_AA8G177300, AALP_AA8G178600, AALP_AA8G178700, AALP_AA8G179000, AALP_AA8G179600, AALP_AA8G182200, AALP_AA8G182600, AALP_AA8G183200, AALP_AA8G184800, AALP_AA8G186200, AALP_AA8G186800, AALP_AA8G187000,
AALP_AA8G187800, AALP_AA8G188000, AALP_AA8G189000, AALP_AA8G189100, AALP_AA8G189300, AALP_AA8G189600, AALP_AA8G190000, AALP_AA8G190400, AALP_AA8G190700, AALP_AA8G191000, AALP_AA8G191700, AALP_AA8G191800, AALP_AA8G192300, AALP_AA8G193600, AALP_AA8G194000, AALP_AA8G196700, AALP_AA8G198000, AALP_AA8G199100, AALP_AA8G199300, AALP_AA8G200000, AALP_AA8G200100, AALP_AA8G201000, AALP_AA8G201200, AALP_AA8G201500, AALP_AA8G201600,
AALP_AA8G201800, AALP_AA8G202000, AALP_AA8G202100, AALP_AA8G202700, AALP_AA8G203200, AALP_AA8G203300, AALP_AA8G203700, AALP_AA8G204300, AALP_AA8G204400, AALP_AA8G205000, AALP_AA8G205500, AALP_AA8G205600, AALP_AA8G205900, AALP_AA8G206400, AALP_AA8G206800, AALP_AA8G207900, AALP_AA8G208900, AALP_AA8G209700, AALP_AA8G211000, AALP_AA8G212200, AALP_AA8G212300, AALP_AA8G212500, AALP_AA8G212600, AALP_AA8G213600, AALP_AA8G213700,
AALP_AA8G214300, AALP_AA8G214700, AALP_AA8G214900, AALP_AA8G215200, AALP_AA8G215300, AALP_AA8G217200, AALP_AA8G217600, AALP_AA8G217800, AALP_AA8G220900, AALP_AA8G222200, AALP_AA8G223800, AALP_AA8G224700, AALP_AA8G225000, AALP_AA8G225800, AALP_AA8G226300, AALP_AA8G226800, AALP_AA8G227800, AALP_AA8G228200, AALP_AA8G228300, AALP_AA8G228500, AALP_AA8G229100, AALP_AA8G229200, AALP_AA8G229800, AALP_AA8G230000, AALP_AA8G230200,
AALP_AA8G230600, AALP_AA8G230800, AALP_AA8G232500, AALP_AA8G232600, AALP_AA8G232800, AALP_AA8G233200, AALP_AA8G233400, AALP_AA8G233700, AALP_AA8G234500, AALP_AA8G234700, AALP_AA8G234800, AALP_AA8G235400, AALP_AA8G235700, AALP_AA8G236100, AALP_AA8G236300, AALP_AA8G237300, AALP_AA8G238200, AALP_AA8G239100, AALP_AA8G240000, AALP_AA8G240200, AALP_AA8G240500, AALP_AA8G242200, AALP_AA8G243000, AALP_AA8G243700, AALP_AA8G243800,
AALP_AA8G244400, AALP_AA8G245900, AALP_AA8G246100, AALP_AA8G248000, AALP_AA8G248700, AALP_AA8G251000, AALP_AA8G251400, AALP_AA8G252500, AALP_AA8G252700, AALP_AA8G253100, AALP_AA8G253300, AALP_AA8G254600, AALP_AA8G255000, AALP_AA8G255600, AALP_AA8G255800, AALP_AA8G256100, AALP_AA8G256600, AALP_AA8G257200, AALP_AA8G257900, AALP_AA8G258000, AALP_AA8G258100, AALP_AA8G258200, AALP_AA8G259700, AALP_AA8G260200, AALP_AA8G261300,
AALP_AA8G261400, AALP_AA8G261500, AALP_AA8G261700, AALP_AA8G263000, AALP_AA8G263100, AALP_AA8G263800, AALP_AA8G264100, AALP_AA8G264300, AALP_AA8G264600, AALP_AA8G265100, AALP_AA8G265600, AALP_AA8G265800, AALP_AA8G266200, AALP_AA8G266400, AALP_AA8G267200, AALP_AA8G268900, AALP_AA8G269200, AALP_AA8G269600, AALP_AA8G270400, AALP_AA8G271100, AALP_AA8G271300, AALP_AA8G271700, AALP_AA8G273100, AALP_AA8G273500, AALP_AA8G273900,
AALP_AA8G274700, AALP_AA8G275200, AALP_AA8G275600, AALP_AA8G275800, AALP_AA8G276400, AALP_AA8G277300, AALP_AA8G278200, AALP_AA8G278300, AALP_AA8G278400, AALP_AA8G278700, AALP_AA8G278800, AALP_AA8G279000, AALP_AA8G279300, AALP_AA8G279500, AALP_AA8G279800, AALP_AA8G280200, AALP_AA8G280300, AALP_AA8G280800, AALP_AA8G281100, AALP_AA8G282800, AALP_AA8G283500, AALP_AA8G283600, AALP_AA8G283700, AALP_AA8G284300, AALP_AA8G285000,
AALP_AA8G285200, AALP_AA8G286200, AALP_AA8G286300, AALP_AA8G287200, AALP_AA8G287600, AALP_AA8G287800, AALP_AA8G288000, AALP_AA8G288500, AALP_AA8G288700, AALP_AA8G289000, AALP_AA8G289800, AALP_AA8G289900, AALP_AA8G291700, AALP_AA8G291800, AALP_AA8G292400, AALP_AA8G292500, AALP_AA8G294000, AALP_AA8G294500, AALP_AA8G295100, AALP_AA8G295400, AALP_AA8G296200, AALP_AA8G296300, AALP_AA8G297000, AALP_AA8G297100, AALP_AA8G298000,
AALP_AA8G298300, AALP_AA8G298700, AALP_AA8G299300, AALP_AA8G299400, AALP_AA8G300000, AALP_AA8G300100, AALP_AA8G300400, AALP_AA8G301500, AALP_AA8G301700, AALP_AA8G302100, AALP_AA8G302300, AALP_AA8G302500, AALP_AA8G303700, AALP_AA8G304200, AALP_AA8G305800, AALP_AA8G306300, AALP_AA8G306800, AALP_AA8G307800, AALP_AA8G308300, AALP_AA8G309700, AALP_AA8G310200, AALP_AA8G310800, AALP_AA8G311300, AALP_AA8G311400, AALP_AA8G312100,
AALP_AA8G312700, AALP_AA8G312800, AALP_AA8G312900, AALP_AA8G313000, AALP_AA8G313100, AALP_AA8G313200, AALP_AA8G313400, AALP_AA8G314200, AALP_AA8G314500, AALP_AA8G314600, AALP_AA8G315400, AALP_AA8G315500, AALP_AA8G315600, AALP_AA8G315800, AALP_AA8G315900, AALP_AA8G316200, AALP_AA8G317200, AALP_AA8G317700, AALP_AA8G318300, AALP_AA8G318400, AALP_AA8G318500, AALP_AA8G318700, AALP_AA8G319100, AALP_AA8G319700, AALP_AA8G319800,
AALP_AA8G319900, AALP_AA8G320300, AALP_AA8G320700, AALP_AA8G321400, AALP_AA8G321500, AALP_AA8G322700, AALP_AA8G323100, AALP_AA8G323400, AALP_AA8G324400, AALP_AA8G324500, AALP_AA8G325800, AALP_AA8G326300, AALP_AA8G326600, AALP_AA8G326700, AALP_AA8G327400, AALP_AA8G328100, AALP_AA8G328200, AALP_AA8G328300, AALP_AA8G329500, AALP_AA8G330000, AALP_AA8G330800, AALP_AA8G331100, AALP_AA8G331700, AALP_AA8G332000, AALP_AA8G332700,
AALP_AA8G333000, AALP_AA8G333100, AALP_AA8G333400, AALP_AA8G333600, AALP_AA8G337900, AALP_AA8G338800, AALP_AA8G339100, AALP_AA8G340000, AALP_AA8G340200, AALP_AA8G340400, AALP_AA8G341300, AALP_AA8G341500, AALP_AA8G341700, AALP_AA8G341900, AALP_AA8G342200, AALP_AA8G342300, AALP_AA8G343400, AALP_AA8G344700, AALP_AA8G345900, AALP_AA8G346200, AALP_AA8G346600, AALP_AA8G347100, AALP_AA8G347300, AALP_AA8G347400, AALP_AA8G347800,
AALP_AA8G347900, AALP_AA8G348100, AALP_AA8G349300, AALP_AA8G350200, AALP_AA8G350900, AALP_AA8G351900, AALP_AA8G352000, AALP_AA8G352100, AALP_AA8G352700, AALP_AA8G352900, AALP_AA8G353400, AALP_AA8G353600, AALP_AA8G353700, AALP_AA8G353800, AALP_AA8G353900, AALP_AA8G356300, AALP_AA8G356800, AALP_AA8G357900, AALP_AA8G358400, AALP_AA8G358900, AALP_AA8G359000, AALP_AA8G359800, AALP_AA8G360200, AALP_AA8G360700, AALP_AA8G361000,
AALP_AA8G361400, AALP_AA8G361600, AALP_AA8G361700, AALP_AA8G361900, AALP_AA8G362100, AALP_AA8G362700, AALP_AA8G364200, AALP_AA8G364900, AALP_AA8G365100, AALP_AA8G366200, AALP_AA8G366300, AALP_AA8G367000, AALP_AA8G367100, AALP_AA8G367400, AALP_AA8G368900, AALP_AA8G369000, AALP_AA8G369300, AALP_AA8G369500, AALP_AA8G370100, AALP_AA8G371600, AALP_AA8G371700, AALP_AA8G371800, AALP_AA8G372700, AALP_AA8G372800, AALP_AA8G373600,
AALP_AA8G373700, AALP_AA8G374200, AALP_AA8G374500, AALP_AA8G374600, AALP_AA8G375000, AALP_AA8G375300, AALP_AA8G375800, AALP_AA8G376600, AALP_AA8G376700, AALP_AA8G377100, AALP_AA8G377400, AALP_AA8G377600, AALP_AA8G378000, AALP_AA8G378300, AALP_AA8G378700, AALP_AA8G379100, AALP_AA8G379300, AALP_AA8G380500, AALP_AA8G380600, AALP_AA8G380800, AALP_AA8G381100, AALP_AA8G382300, AALP_AA8G383000, AALP_AA8G383300, AALP_AA8G383800,
AALP_AA8G385100, AALP_AA8G385900, AALP_AA8G386400, AALP_AA8G386900, AALP_AA8G388200, AALP_AA8G388900, AALP_AA8G389000, AALP_AA8G389500, AALP_AA8G390200, AALP_AA8G390300, AALP_AA8G393000, AALP_AA8G393400, AALP_AA8G394000, AALP_AA8G394400, AALP_AA8G394500, AALP_AA8G398300, AALP_AA8G398600, AALP_AA8G398700, AALP_AA8G398800, AALP_AA8G399000, AALP_AA8G399100, AALP_AA8G399200, AALP_AA8G400500, AALP_AA8G401400, AALP_AA8G401800,
AALP_AA8G403200, AALP_AA8G403400, AALP_AA8G403600, AALP_AA8G403800, AALP_AA8G404100, AALP_AA8G405200, AALP_AA8G406300, AALP_AA8G407300, AALP_AA8G408600, AALP_AA8G409200, AALP_AA8G409500, AALP_AA8G409700, AALP_AA8G409800, AALP_AA8G410600, AALP_AA8G410900, AALP_AA8G412700, AALP_AA8G412800, AALP_AA8G413100, AALP_AA8G414900, AALP_AA8G415400, AALP_AA8G415600, AALP_AA8G417200, AALP_AA8G417800, AALP_AA8G418000, AALP_AA8G418300,
AALP_AA8G418400, AALP_AA8G419300, AALP_AA8G420400, AALP_AA8G420800, AALP_AA8G420900, AALP_AA8G421600, AALP_AA8G422300, AALP_AA8G423600, AALP_AA8G423900, AALP_AA8G424000, AALP_AA8G425400, AALP_AA8G425800, AALP_AA8G426400, AALP_AA8G427800, AALP_AA8G428000, AALP_AA8G428100, AALP_AA8G428200, AALP_AA8G429000, AALP_AA8G429800, AALP_AA8G429900, AALP_AA8G430500, AALP_AA8G430600, AALP_AA8G431000, AALP_AA8G431200, AALP_AA8G431300,
AALP_AA8G431500, AALP_AA8G431600, AALP_AA8G433100, AALP_AA8G433200, AALP_AA8G433400, AALP_AA8G434700, AALP_AA8G435500, AALP_AA8G435600, AALP_AA8G435700, AALP_AA8G437000, AALP_AA8G437300, AALP_AA8G437600, AALP_AA8G438200, AALP_AA8G438600, AALP_AA8G438800, AALP_AA8G439600, AALP_AA8G439800, AALP_AA8G439900, AALP_AA8G441500, AALP_AA8G442400, AALP_AA8G442900, AALP_AA8G444000, AALP_AA8G444200, AALP_AA8G444900, AALP_AA8G446200,
AALP_AA8G446300, AALP_AA8G446500, AALP_AA8G447000, AALP_AA8G449200, AALP_AA8G449300, AALP_AA8G450600, AALP_AA8G451100, AALP_AA8G451500, AALP_AA8G451600, AALP_AA8G452700, AALP_AA8G452800, AALP_AA8G455500, AALP_AA8G456500, AALP_AA8G456600, AALP_AA8G456900, AALP_AA8G457000, AALP_AA8G457300, AALP_AA8G458400, AALP_AA8G459100, AALP_AA8G459900, AALP_AA8G460100, AALP_AA8G460200, AALP_AA8G460400, AALP_AA8G460500, AALP_AA8G461200,
AALP_AA8G461400, AALP_AA8G461500, AALP_AA8G462300, AALP_AA8G462400, AALP_AA8G464500, AALP_AA8G464600, AALP_AA8G464900, AALP_AA8G466100, AALP_AA8G466800, AALP_AA8G468300, AALP_AA8G470700, AALP_AA8G471200, AALP_AA8G472300, AALP_AA8G473300, AALP_AA8G473400, AALP_AA8G473900, AALP_AA8G474000, AALP_AA8G474100, AALP_AA8G474400, AALP_AA8G474500, AALP_AA8G474600, AALP_AA8G474700, AALP_AA8G475000, AALP_AA8G475500, AALP_AA8G476100,
AALP_AA8G476500, AALP_AA8G477300, AALP_AA8G477700, AALP_AA8G478400, AALP_AA8G479400, AALP_AA8G479800, AALP_AA8G481800, AALP_AA8G482000, AALP_AA8G482200, AALP_AA8G483500, AALP_AA8G483900, AALP_AA8G484000, AALP_AA8G484100, AALP_AA8G484200, AALP_AA8G484400, AALP_AA8G485300, AALP_AA8G486400, AALP_AA8G488500, AALP_AA8G489000, AALP_AA8G489400, AALP_AA8G490400, AALP_AA8G490700, AALP_AA8G491600, AALP_AA8G492500, AALP_AA8G493000,
AALP_AA8G494300, AALP_AA8G494900, AALP_AA8G495600, AALP_AA8G496100, AALP_AA8G497100, AALP_AA8G497400, AALP_AA8G498200, AALP_AA8G498600, AALP_AA8G498700, AALP_AA8G499200, AALP_AA8G500700, AALP_AA8G502100, AALP_AA8G502300, AALP_AA8G502900, AALP_AA8G503000, AALP_AA8G503600, AALP_AA8G503700, AALP_AA8G504900, AALP_AA8G505700, AALP_AA8G506300, AALP_AA8G507100, AALP_AA8G507400, AALP_AA8G508700, AALP_AA8G509100, AALP_AA8G509300,
AALP_AA8G509700, AALP_AA8G509800, AALP_AA8G510200, AALP_AA8G510700, AALP_AA8G511500, AALP_AA8G511600, AALP_AA8G511700, AALP_AA8G511900, AALP_AA8G512000, AALP_AA8G512100, AALP_AA8G513000, AALP_AA8G513100, AALP_AA8G514800, AALP_AA8G515300, AALP_AA8G515500, AALP_AA8G515700, AALP_AA8G516200, AALP_AAs38924U000200, AALP_AAs39140U000900, AALP_AAs39140U001000, AALP_AAs39239U000100, AALP_AAs39279U000100, AALP_AAs39757U000300, AALP_AAs39757U000400, AALP_AAs40007U000200,
AALP_AAs40079U000300, AALP_AAs40312U000100, AALP_AAs40498U000100, AALP_AAs40498U000700, AALP_AAs40498U000900, AALP_AAs40503U000400, AALP_AAs40868U000100, AALP_AAs40983U000100, AALP_AAs41118U000100, AALP_AAs41122U000100, AALP_AAs41153U000100, AALP_AAs41607U000400, AALP_AAs41740U000300, AALP_AAs41798U000200, AALP_AAs42001U000100, AALP_AAs42246U000100, AALP_AAs42262U000400, AALP_AAs42301U000100, AALP_AAs42301U000200, AALP_AAs42301U000500, AALP_AAs42393U000300, AALP_AAs42446U000100, AALP_AAs42539U000100, AALP_AAs42556U000200, AALP_AAs42556U000300,
AALP_AAs42556U000500, AALP_AAs42556U001000, AALP_AAs42616U000100, AALP_AAs42641U000100, AALP_AAs42697U000100, AALP_AAs42697U000700, AALP_AAs43016U000100, AALP_AAs43016U000200, AALP_AAs43032U000500, AALP_AAs43032U000600, AALP_AAs43197U000100, AALP_AAs43269U000100, AALP_AAs43274U000100, AALP_AAs43280U000100, AALP_AAs43280U000200, AALP_AAs43280U000300, AALP_AAs43532U000300, AALP_AAs43675U000200, AALP_AAs43689U000100, AALP_AAs44007U000200, AALP_AAs44027U000100, AALP_AAs44053U000100, AALP_AAs44053U000200, AALP_AAs44202U000100, AALP_AAs44379U000100,
AALP_AAs44396U000200, AALP_AAs44435U000100, AALP_AAs44436U000100, AALP_AAs44589U000100, AALP_AAs44593U000400, AALP_AAs44640U000100, AALP_AAs44826U000200, AALP_AAs44920U000200, AALP_AAs45229U000100, AALP_AAs45790U000200, AALP_AAs45935U000100, AALP_AAs45969U000100, AALP_AAs45999U001600, AALP_AAs46094U000400, AALP_AAs46147U000100, AALP_AAs46147U000300, AALP_AAs46213U000900, AALP_AAs46356U000100, AALP_AAs46418U000100, AALP_AAs46448U000100, AALP_AAs46504U000200, AALP_AAs46508U000100, AALP_AAs46524U000300, AALP_AAs46780U000200, AALP_AAs46876U000100,
AALP_AAs47157U000500, AALP_AAs47270U000200, AALP_AAs47289U000300, AALP_AAs47561U000400, AALP_AAs47561U000800, AALP_AAs47561U000900, AALP_AAs47660U000100, AALP_AAs47914U000100, AALP_AAs48004U000100, AALP_AAs48021U000200, AALP_AAs48236U000100, AALP_AAs48252U000400, AALP_AAs48252U000700, AALP_AAs48356U000100, AALP_AAs48356U000500, AALP_AAs48667U000100, AALP_AAs48668U000100, AALP_AAs48765U000400, AALP_AAs48765U000500, AALP_AAs48794U000200, AALP_AAs48870U000100, AALP_AAs49008U000300, AALP_AAs49011U000100, AALP_AAs49046U000300, AALP_AAs49083U000200,
AALP_AAs49271U000300, AALP_AAs49292U000100, AALP_AAs49431U000200, AALP_AAs49758U000300, AALP_AAs50104U000100, AALP_AAs50253U001000, AALP_AAs50253U001100, AALP_AAs50312U000100, AALP_AAs50448U000100, AALP_AAs50448U000500, AALP_AAs50688U000100, AALP_AAs50735U000200, AALP_AAs50848U000100, AALP_AAs50902U000300, AALP_AAs50902U000500, AALP_AAs50914U000100, AALP_AAs51042U000100, AALP_AAs51090U000100, AALP_AAs51224U000100, AALP_AAs51321U000400, AALP_AAs51321U000500, AALP_AAs51353U000200, AALP_AAs51353U000300, AALP_AAs51395U000100, AALP_AAs51418U000400,
AALP_AAs51508U000100, AALP_AAs51800U000100, AALP_AAs51970U000100, AALP_AAs52007U000400, AALP_AAs52747U000100, AALP_AAs52747U000200, AALP_AAs52811U000200, AALP_AAs52881U000200, AALP_AAs52895U000200, AALP_AAs52928U000400, AALP_AAs53210U000100, AALP_AAs53426U000100, AALP_AAs53620U000200, AALP_AAs53775U000100, AALP_AAs53909U000100, AALP_AAs53917U000100, AALP_AAs53925U000300, AALP_AAs53947U000100, AALP_AAs54475U000100, AALP_AAs54771U000100, AALP_AAs54795U000100, AALP_AAs55026U000100, AALP_AAs55026U000700, AALP_AAs55242U000300, AALP_AAs55270U000100,
AALP_AAs55428U000400, AALP_AAs55472U000100, AALP_AAs55560U000300, AALP_AAs55560U000400, AALP_AAs55560U001600, AALP_AAs55592U000100, AALP_AAs55975U000200, AALP_AAs56175U000200, AALP_AAs56228U000100, AALP_AAs56513U000200, AALP_AAs56852U000100, AALP_AAs56901U000200, AALP_AAs57275U000100, AALP_AAs57819U000100, AALP_AAs58031U000100, AALP_AAs58301U000100, AALP_AAs58308U000100, AALP_AAs58618U000100, AALP_AAs58757U000100, AALP_AAs58765U000400, AALP_AAs58858U000100, AALP_AAs58859U000100, AALP_AAs59055U000200, AALP_AAs59235U000300, AALP_AAs59301U000100,
AALP_AAs59349U000100, AALP_AAs59400U000600, AALP_AAs59427U000200, AALP_AAs59458U000100, AALP_AAs59482U000100, AALP_AAs59482U000300, AALP_AAs59562U000200, AALP_AAs59596U000100, AALP_AAs59600U000200, AALP_AAs59668U000200, AALP_AAs59823U000400, AALP_AAs60086U000200, AALP_AAs60104U000300, AALP_AAs60104U000400, AALP_AAs60258U000100, AALP_AAs60586U000100, AALP_AAs60678U000100, AALP_AAs60715U000100, AALP_AAs60715U001200, AALP_AAs60744U000200, AALP_AAs60861U000100, AALP_AAs60861U000200, AALP_AAs60861U000400, AALP_AAs60866U000200, AALP_AAs60890U000300,
AALP_AAs61185U000200, AALP_AAs61219U000100, AALP_AAs61285U000100, AALP_AAs61386U000100, AALP_AAs61459U000400, AALP_AAs61600U000100, AALP_AAs61717U000100, AALP_AAs61784U000100, AALP_AAs61838U000100, AALP_AAs61898U000200, AALP_AAs62032U000100, AALP_AAs62100U000200, AALP_AAs62136U000100, AALP_AAs62140U000400, AALP_AAs62283U000200, AALP_AAs62367U000100, AALP_AAs62378U000100, AALP_AAs62659U000200, AALP_AAs62920U000300, AALP_AAs62920U001400, AALP_AAs63080U000100, AALP_AAs63106U000100, AALP_AAs63121U000100, AALP_AAs63144U000100, AALP_AAs63180U000100,
AALP_AAs63255U000100, AALP_AAs63573U000300, AALP_AAs63758U000100, AALP_AAs63801U000100, AALP_AAs63807U000100, AALP_AAs63960U000200, AALP_AAs64218U000100, AALP_AAs64263U000100, AALP_AAs64569U000300, AALP_AAs64694U000500, AALP_AAs64694U000600, AALP_AAs64740U000100, AALP_AAs64898U000100, AALP_AAs64964U000100, AALP_AAs65178U000100, AALP_AAs65349U000100, AALP_AAs65364U000100, AALP_AAs65394U000300, AALP_AAs65810U000200, AALP_AAs65882U000100, AALP_AAs65926U000300, AALP_AAs65934U000100, AALP_AAs65934U001100, AALP_AAs65984U000100, AALP_AAs66013U000100,
AALP_AAs66093U000100, AALP_AAs66242U000100, AALP_AAs66355U000100, AALP_AAs66747U001300, AALP_AAs66786U000100, AALP_AAs66813U000100, AALP_AAs66918U000900, AALP_AAs67300U000200, AALP_AAs67435U000200, AALP_AAs67487U000400, AALP_AAs67532U000200, AALP_AAs67532U000700, AALP_AAs67536U000100, AALP_AAs67539U000500, AALP_AAs67539U000600, AALP_AAs67613U000200, AALP_AAs67722U000200, AALP_AAs67788U000100, AALP_AAs67825U000100, AALP_AAs67875U000300, AALP_AAs67887U000200, AALP_AAs68017U000600, AALP_AAs68104U000100, AALP_AAs68252U000200, AALP_AAs68475U000200,
AALP_AAs68488U000400, AALP_AAs68488U000700, AALP_AAs68745U000300, AALP_AAs69126U000100, AALP_AAs69156U000100, AALP_AAs69390U000100, AALP_AAs69390U000300, AALP_AAs69415U000100, AALP_AAs69480U000100, AALP_AAs69602U000300, AALP_AAs69642U000100, AALP_AAs69848U000100, AALP_AAs69884U000100, AALP_AAs69897U000100, AALP_AAs70065U000200, AALP_AAs70229U000100, AALP_AAs70484U000100, AALP_AAs70484U000200, AALP_AAs70527U000200, AALP_AAs70543U000100, AALP_AAs70636U000500, AALP_AAs70859U000300, AALP_AAs70921U000100, AALP_AAs71106U000100, AALP_AAs71106U000200,
AALP_AAs71127U000200, AALP_AAs71129U000100, AALP_AAs71260U000400, AALP_AAs71535U000100, AALP_AAs71648U000100, AALP_AAs71746U000500, AALP_AAs71746U000700, AALP_AAs71861U000100, AALP_AAs71926U000100, AALP_AAs72042U000100, AALP_AAs72137U000100, AALP_AAs72209U000400, AALP_AAs72290U000100, AALP_AAs72293U000100, AALP_AAs72314U000100, AALP_AAs72314U000400, AALP_AAs72696U000100, AALP_AAs72757U000200, AALP_AAs73148U000200, AALP_AAs73229U000100, AALP_AAs73359U000200, AALP_AAs73454U000100, AALP_AAs73464U000100, AALP_AAs73735U000500, AALP_AAs73856U000200,
AALP_AAs74008U000300, AALP_AAs74022U000100, AALP_AAs74023U000100, AALP_AAs74096U000100, AALP_AAs74096U000200, AALP_AAs74153U000100, AALP_AAs74153U000300, AALP_AAs74346U000200, AALP_AAs74393U000100, AALP_AAs74635U001000, AALP_AAs74635U001100, AALP_AAs74768U000100, AALP_AAs74839U000200, AALP_AAs74839U000500, AALP_AAs74839U000600, AALP_AAs74890U000200, AALP_AAs74908U000100, CEN, CYN, EIF6, MED20, MLO, PFK, PFP-BETA, SOC1,
SPL14, SPL15, SPL2, SPL4, SPL6, SPL8, SPL9, TOP6A
